GMP biosynthesis via salvage pathway in Marinobacterium lutimaris

Class: Purine metabolism. Proteins placed by automatic annotation (unreviewed entries).

Sub-pathway: GMP from guanine
Step 1 of 1: hypoxanthine phosphoribosyltransferase (EC 2.4.2.8); xanthine phosphoribosyltransferase (EC 2.4.2.22). Genes: gpt (SAMN05444390_101636, A0A1H5V8X7)
  GMP + diphosphate = guanine + 5-phospho-alpha-D-ribose 1-diphosphate [RHEA:25424]
  IMP + diphosphate = hypoxanthine + 5-phospho-alpha-D-ribose 1-diphosphate [RHEA:17973]
  XMP + diphosphate = xanthine + 5-phospho-alpha-D-ribose 1-diphosphate [RHEA:10800]
